One subsystem of Aeromonas_bestiarum_S23_bc23_testmultiplegenomes (TheMEMOLab/SalmonMicrobialGenomeAtlas_SMGA), a genome-scale metabolic model of Aeromonas bestiarum: 152 reactions and 29 genes (part 2 of 2).

81. isotetradecanoyl-Phosphatidylglycerophosphate phosphohydrolase
   H2O + Phosphatidylglycerophosphate (12-methyltridecanoyl, iso-C14) -> Phosphatidylglycerol (12-methyltridecanoyl, iso-C14) + phosphate  (cytosol)
   Genes: Aeromonas_bestiarum_S23_bc23__testmultiplegenomes.RAST.CDS.209 or Aeromonas_bestiarum_S23_bc23__testmultiplegenomes.RAST.CDS.913

82. isopentadecanoyl-CDPdiacylglycerolsn-glycerol-3-phosphate 3-phosphatidyltransferase
   CDP-1,2-diisopentadecanoylglycerol (13-methyl-tetradecanoyl, iso-C15) + Glycerol 3-phosphate -> CMP + H+ + Phosphatidylglycerophosphate (13-methyltetradecanoyl, iso-C15)  (cytosol)
   Genes: Aeromonas_bestiarum_S23_bc23__testmultiplegenomes.RAST.CDS.762

83. isopentadecanoyl-Phosphatidylglycerophosphate phosphohydrolase
   H2O + Phosphatidylglycerophosphate (13-methyltetradecanoyl, iso-C15) -> Phosphatidylglycerol (13-methyltetradecanoyl, iso-C15) + phosphate  (cytosol)
   Genes: Aeromonas_bestiarum_S23_bc23__testmultiplegenomes.RAST.CDS.209 or Aeromonas_bestiarum_S23_bc23__testmultiplegenomes.RAST.CDS.913

84. isohexadecanoyl-CDPdiacylglycerolsn-glycerol-3-phosphate 3-phosphatidyltransferase
   CDP-1,2-diisohexadecanoylglycerol (14-methyl-pentadecanoyl, iso-C16) + Glycerol 3-phosphate -> CMP + H+ + Phosphatidylglycerophosphate (14-methylpentadecanoyl, iso-C16)  (cytosol)
   Genes: Aeromonas_bestiarum_S23_bc23__testmultiplegenomes.RAST.CDS.762

85. isohexadecanoyl-Phosphatidylglycerophosphate phosphohydrolase
   H2O + Phosphatidylglycerophosphate (14-methylpentadecanoyl, iso-C16) -> Phosphatidylglycerol (14-methylpentadecanoyl, iso-C16) + phosphate  (cytosol)
   Genes: Aeromonas_bestiarum_S23_bc23__testmultiplegenomes.RAST.CDS.209 or Aeromonas_bestiarum_S23_bc23__testmultiplegenomes.RAST.CDS.913

86. isoheptadecanoyl-CDPdiacylglycerolsn-glycerol-3-phosphate 3-phosphatidyltransferase
   CDP-1,2-diisoheptadecanoylglycerol (15-methyl-hexadecanoyl, iso-C17) + Glycerol 3-phosphate -> CMP + H+ + Phosphatidylglycerophosphate (15-methyl-hexadecanoyl, iso-C17)  (cytosol)
   Genes: Aeromonas_bestiarum_S23_bc23__testmultiplegenomes.RAST.CDS.762

87. isoheptadecanoyl-Phosphatidylglycerophosphate phosphohydrolase
   H2O + Phosphatidylglycerophosphate (15-methyl-hexadecanoyl, iso-C17) -> Phosphatidylglycerol (15-methyl-hexadecanoyl, iso-C17) + phosphate  (cytosol)
   Genes: Aeromonas_bestiarum_S23_bc23__testmultiplegenomes.RAST.CDS.209 or Aeromonas_bestiarum_S23_bc23__testmultiplegenomes.RAST.CDS.913

88. Phosphatidylserine syntase (n-C18:0), EC 2.7.8.8
   CDP-1,2-dioctadecanoylglycerol + L-serine -> CMP + H+ + phosphatidylserine (dioctadecanoyl, n-C18:0)  (cytosol)
   Genes: Aeromonas_bestiarum_S23_bc23__testmultiplegenomes.RAST.CDS.3474

89. Phosphatidylserine decarboxylase (n-C18:0), EC 4.1.1.65
   H+ + phosphatidylserine (dioctadecanoyl, n-C18:0) -> CO2 + phosphatidylethanolamine (dioctadecanoyl, n-C18:0)  (cytosol)
   Genes: Aeromonas_bestiarum_S23_bc23__testmultiplegenomes.RAST.CDS.3920 or Aeromonas_bestiarum_S23_bc23__testmultiplegenomes.RAST.CDS.74

90. diacylglycerol kinase (n-C18:1)
   1,2-Diacyl-sn-glycerol (dioctadec-11-enoyl, n-C18:1) + ATP -> ADP + H+ + 1,2-dioctadec-11-enoyl-sn-glycerol 3-phosphate  (cytosol)
   Genes: Aeromonas_bestiarum_S23_bc23__testmultiplegenomes.RAST.CDS.854

91. Glycerophosphodiester Phosphodiesterase (Glycerophosphocholine), EC 3.1.4.2, 3.1.4.46
   sn-Glycero-3-phosphocholine + H2O -> Choline + Glycerol 3-phosphate + H+  (cytosol)
   Genes: Aeromonas_bestiarum_S23_bc23__testmultiplegenomes.RAST.CDS.322

92. Glycerophosphodiester phosphodiesterase (Glycerophosphoserine), EC 3.1.4.46
   Glycerophosphoserine + H2O -> Glycerol 3-phosphate + H+ + L-serine  (cytosol)
   Genes: Aeromonas_bestiarum_S23_bc23__testmultiplegenomes.RAST.CDS.322

93. anteisopentadecanoyl-CDPdiacylglycerol-serine O-phosphatidyltransferase
   CDP-1,2-dianteisopentadecanoylglycerol (12-methyl-tetradecanoyl, anteiso-C15) + L-serine -> CMP + H+ + Phosphatidylserine (12-methyl-tetradecanoyl, anteiso-C15)  (cytosol)
   Genes: Aeromonas_bestiarum_S23_bc23__testmultiplegenomes.RAST.CDS.3474

94. anteisopentadecanoyl-phosphatidylserine decarboxylase
   H+ + Phosphatidylserine (12-methyl-tetradecanoyl, anteiso-C15) -> CO2 + Phosphatidylethanolamine (12-methyl-tetradecanoyl, anteiso-C15)  (cytosol)
   Genes: Aeromonas_bestiarum_S23_bc23__testmultiplegenomes.RAST.CDS.74 or Aeromonas_bestiarum_S23_bc23__testmultiplegenomes.RAST.CDS.3920

95. anteisoheptadecanoyl-CDPdiacylglycerol-serine O-phosphatidyltransferase
   CDP-1,2-dianteisoheptadecanoylglycerol (14-methyl-hexadecanoyl, anteiso-C17) + L-serine -> CMP + H+ + Phosphatidylserine (14-methyl-hexadecanoyl, anteiso-C17)  (cytosol)
   Genes: Aeromonas_bestiarum_S23_bc23__testmultiplegenomes.RAST.CDS.3474

96. anteisoheptadecanoyl-phosphatidylserine decarboxylase
   H+ + Phosphatidylserine (14-methyl-hexadecanoyl, anteiso-C17) -> CO2 + Phosphatidylethanolamine (14-methyl-hexadecanoyl, anteiso-C17)  (cytosol)
   Genes: Aeromonas_bestiarum_S23_bc23__testmultiplegenomes.RAST.CDS.3920 or Aeromonas_bestiarum_S23_bc23__testmultiplegenomes.RAST.CDS.74

97. isotetradecanoyl-CDPdiacylglycerol-serine O-phosphatidyltransferase
   CDP-1,2-diisotetradecanoylglycerol (12-methyl-tridecanoyl, iso-C14) + L-serine -> CMP + H+ + Phosphatidylserine (12-methyl-tridecanoyl, iso-C14)  (cytosol)
   Genes: Aeromonas_bestiarum_S23_bc23__testmultiplegenomes.RAST.CDS.3474

98. isotetradecanoyl-phosphatidylserine decarboxylase
   H+ + Phosphatidylserine (12-methyl-tridecanoyl, iso-C14) -> CO2 + Phosphatidylethanolamine (12-methyl-tridecanoyl, iso-C14)  (cytosol)
   Genes: Aeromonas_bestiarum_S23_bc23__testmultiplegenomes.RAST.CDS.74 or Aeromonas_bestiarum_S23_bc23__testmultiplegenomes.RAST.CDS.3920

99. isopentadecanoyl-CDPdiacylglycerol-serine O-phosphatidyltransferase
   CDP-1,2-diisopentadecanoylglycerol (13-methyl-tetradecanoyl, iso-C15) + L-serine -> CMP + H+ + Phosphatidylserine (13-methyl-tetradecanoyl, iso-C15)  (cytosol)
   Genes: Aeromonas_bestiarum_S23_bc23__testmultiplegenomes.RAST.CDS.3474

100. isopentadecanoyl-phosphatidylserine decarboxylase
   H+ + Phosphatidylserine (13-methyl-tetradecanoyl, iso-C15) -> CO2 + Phosphatidylethanolamine (13-methyl-tetradecanoyl, iso-C15)  (cytosol)
   Genes: Aeromonas_bestiarum_S23_bc23__testmultiplegenomes.RAST.CDS.3920 or Aeromonas_bestiarum_S23_bc23__testmultiplegenomes.RAST.CDS.74

101. isohexadecanoyl-CDPdiacylglycerol-serine O-phosphatidyltransferase
   CDP-1,2-diisohexadecanoylglycerol (14-methyl-pentadecanoyl, iso-C16) + L-serine -> CMP + H+ + Phosphatidylserine (14-methyl-pentadecanoyl, iso-C16)  (cytosol)
   Genes: Aeromonas_bestiarum_S23_bc23__testmultiplegenomes.RAST.CDS.3474

102. isohexadecanoyl-phosphatidylserine decarboxylase
   H+ + Phosphatidylserine (14-methyl-pentadecanoyl, iso-C16) -> CO2 + Phosphatidylethanolamine (14-methyl-pentadecanoyl, iso-C16)  (cytosol)
   Genes: Aeromonas_bestiarum_S23_bc23__testmultiplegenomes.RAST.CDS.74 or Aeromonas_bestiarum_S23_bc23__testmultiplegenomes.RAST.CDS.3920

103. isoheptadecanoyl-CDPdiacylglycerol-serine O-phosphatidyltransferase
   CDP-1,2-diisoheptadecanoylglycerol (15-methyl-hexadecanoyl, iso-C17) + L-serine -> CMP + H+ + Phosphatidylserine (15-methyl-hexadecanoyl, iso-C17)  (cytosol)
   Genes: Aeromonas_bestiarum_S23_bc23__testmultiplegenomes.RAST.CDS.3474

104. isoheptadecanoyl-phosphatidylserine decarboxylase
   H+ + Phosphatidylserine (15-methyl-hexadecanoyl, iso-C17) -> CO2 + Phosphatidylethanolamine (15-methyl-hexadecanoyl, iso-C17)  (cytosol)
   Genes: Aeromonas_bestiarum_S23_bc23__testmultiplegenomes.RAST.CDS.74 or Aeromonas_bestiarum_S23_bc23__testmultiplegenomes.RAST.CDS.3920

105. anteisoheptadecanoyl-Diacylglycerol kinase
   1,2-Dianteisoheptadecanoyl-sn-glycerol + ATP -> ADP + H+ + 1,2-dianteisoheptadecanoyl-sn-glycerol 3-phosphate (14-methyl-hexadecanoyl, anteiso-C17)  (cytosol)
   Genes: Aeromonas_bestiarum_S23_bc23__testmultiplegenomes.RAST.CDS.854

106. anteisoheptadecanoyl-phosphatidate cytidylyltransferase
   CTP + H+ + 1,2-dianteisoheptadecanoyl-sn-glycerol 3-phosphate (14-methyl-hexadecanoyl, anteiso-C17) -> CDP-1,2-dianteisoheptadecanoylglycerol (14-methyl-hexadecanoyl, anteiso-C17) + Diphosphate  (cytosol)
   Genes: Aeromonas_bestiarum_S23_bc23__testmultiplegenomes.RAST.CDS.2491

107. anteisopentadecanoyl-Diacylglycerol kinase
   1,2-Dianteisopentadecanoyl-sn-glycerol + ATP -> ADP + H+ + 1,2-dianteisopentadecanoyl-sn-glycerol 3-phosphate (12-methyl-tetradecanoyl, anteiso-C15)  (cytosol)
   Genes: Aeromonas_bestiarum_S23_bc23__testmultiplegenomes.RAST.CDS.854

108. anteisopentadecanoyl-phosphatidate cytidylyltransferase
   CTP + H+ + 1,2-dianteisopentadecanoyl-sn-glycerol 3-phosphate (12-methyl-tetradecanoyl, anteiso-C15) -> CDP-1,2-dianteisopentadecanoylglycerol (12-methyl-tetradecanoyl, anteiso-C15) + Diphosphate  (cytosol)
   Genes: Aeromonas_bestiarum_S23_bc23__testmultiplegenomes.RAST.CDS.2491

109. isoheptadecanoyl-Diacylglycerol kinase
   1,2-Diisoheptadecanoyl-sn-glycerol + ATP -> ADP + H+ + 1,2-diisoheptadecanoyl-sn-glycerol 3-phosphate (15-methyl-hexadecanoyl, iso-C17)  (cytosol)
   Genes: Aeromonas_bestiarum_S23_bc23__testmultiplegenomes.RAST.CDS.854

110. isoheptadecanoyl-phosphatidate cytidylyltransferase
   CTP + H+ + 1,2-diisoheptadecanoyl-sn-glycerol 3-phosphate (15-methyl-hexadecanoyl, iso-C17) -> CDP-1,2-diisoheptadecanoylglycerol (15-methyl-hexadecanoyl, iso-C17) + Diphosphate  (cytosol)
   Genes: Aeromonas_bestiarum_S23_bc23__testmultiplegenomes.RAST.CDS.2491

111. isohexadecanoyl-Diacylglycerol kinase
   1,2-Diisohexadecanoyl-sn-glycerol + ATP -> ADP + H+ + 1,2-diisohexadecanoyl-sn-glycerol 3-phosphate (14-methyl-pentadecanoyl, iso-C16)  (cytosol)
   Genes: Aeromonas_bestiarum_S23_bc23__testmultiplegenomes.RAST.CDS.854

112. isohexadecanoyl-phosphatidate cytidylyltransferase
   CTP + H+ + 1,2-diisohexadecanoyl-sn-glycerol 3-phosphate (14-methyl-pentadecanoyl, iso-C16) -> CDP-1,2-diisohexadecanoylglycerol (14-methyl-pentadecanoyl, iso-C16) + Diphosphate  (cytosol)
   Genes: Aeromonas_bestiarum_S23_bc23__testmultiplegenomes.RAST.CDS.2491

113. isopentadecanoyl-Diacylglycerol kinase
   1,2-Diisopentadecanoyl-sn-glycerol + ATP -> ADP + H+ + 1,2-diisopentadecanoyl-sn-glycerol 3-phosphate (13-methyl-tetradecanoyl, iso-C15)  (cytosol)
   Genes: Aeromonas_bestiarum_S23_bc23__testmultiplegenomes.RAST.CDS.854

114. isopentadecanoyl-phosphatidate cytidylyltransferase
   CTP + H+ + 1,2-diisopentadecanoyl-sn-glycerol 3-phosphate (13-methyl-tetradecanoyl, iso-C15) -> CDP-1,2-diisopentadecanoylglycerol (13-methyl-tetradecanoyl, iso-C15) + Diphosphate  (cytosol)
   Genes: Aeromonas_bestiarum_S23_bc23__testmultiplegenomes.RAST.CDS.2491

115. isotetradecanoyl-Diacylglycerol kinase
   1,2-Diisotetradecanoyl-sn-glycerol + ATP -> ADP + H+ + 1,2-diisotetradecanoyl-sn-glycerol 3-phosphate (12-methyl-tridecanoyl, iso-C14)  (cytosol)
   Genes: Aeromonas_bestiarum_S23_bc23__testmultiplegenomes.RAST.CDS.854

116. isotetradecanoyl-phosphatidate cytidylyltransferase
   CTP + H+ + 1,2-diisotetradecanoyl-sn-glycerol 3-phosphate (12-methyl-tridecanoyl, iso-C14) -> CDP-1,2-diisotetradecanoylglycerol (12-methyl-tridecanoyl, iso-C14) + Diphosphate  (cytosol)
   Genes: Aeromonas_bestiarum_S23_bc23__testmultiplegenomes.RAST.CDS.2491

117. Lysophospholipase L1 (2-acylglycerophosphoethanolamine, n-C12:0)
   1-Acyl-sn-glycero-3-phosphoethanolamine (n-C12:0) + H2O -> laurate + sn-Glycero-3-phosphoethanolamine + H+  (cytosol)
   Genes: Aeromonas_bestiarum_S23_bc23__testmultiplegenomes.RAST.CDS.861 or Aeromonas_bestiarum_S23_bc23__testmultiplegenomes.RAST.CDS.3645

118. Glycerophosphodiester phosphodiesterase (Glycerophosphoethanolamine), EC 3.1.4.2, 3.1.4.46
   sn-Glycero-3-phosphoethanolamine + H2O -> Ethanolamine + Glycerol 3-phosphate + H+  (cytosol)
   Genes: Aeromonas_bestiarum_S23_bc23__testmultiplegenomes.RAST.CDS.322

119. Lysophospholipase L1 (2-acylglycerophosphoethanolamine, n-C14:0)
   1-Acyl-sn-glycero-3-phosphoethanolamine (n-C14:0) + H2O -> sn-Glycero-3-phosphoethanolamine + H+ + tetradecanoate (n-C14:0)  (cytosol)
   Genes: Aeromonas_bestiarum_S23_bc23__testmultiplegenomes.RAST.CDS.861 or Aeromonas_bestiarum_S23_bc23__testmultiplegenomes.RAST.CDS.3645

120. Lysophospholipase L1 (2-acylglycerophosphoethanolamine, n-C14:1)
   1-Acyl-sn-glycero-3-phosphoethanolamine (n-C14:1) + H2O -> sn-Glycero-3-phosphoethanolamine + H+ + tetradecenoate (n-C14:1)  (cytosol)
   Genes: Aeromonas_bestiarum_S23_bc23__testmultiplegenomes.RAST.CDS.861 or Aeromonas_bestiarum_S23_bc23__testmultiplegenomes.RAST.CDS.3645

121. Lysophospholipase L1 (2-acylglycerophosphoethanolamine, n-C16:0)
   1-Acyl-sn-glycero-3-phosphoethanolamine (n-C16:0) + H2O -> sn-Glycero-3-phosphoethanolamine + H+ + Hexadecanoate (n-C16:0)  (cytosol)
   Genes: Aeromonas_bestiarum_S23_bc23__testmultiplegenomes.RAST.CDS.861 or Aeromonas_bestiarum_S23_bc23__testmultiplegenomes.RAST.CDS.3645

122. Lysophospholipase L1 (2-acylglycerophosphoethanolamine, n-C16:1)
   1-Acyl-sn-glycero-3-phosphoethanolamine (n-C16:1) + H2O -> sn-Glycero-3-phosphoethanolamine + H+ + Hexadecenoate (n-C16:1)  (cytosol)
   Genes: Aeromonas_bestiarum_S23_bc23__testmultiplegenomes.RAST.CDS.861 or Aeromonas_bestiarum_S23_bc23__testmultiplegenomes.RAST.CDS.3645

123. Lysophospholipase L1 (2-acylglycerophosphoglycerol, n-C12:0)
   1-Acyl-sn-glycero-3-phosphoglycerol (n-C12:0) + H2O -> laurate + Glycerophosphoglycerol + H+  (cytosol)
   Genes: Aeromonas_bestiarum_S23_bc23__testmultiplegenomes.RAST.CDS.861 or Aeromonas_bestiarum_S23_bc23__testmultiplegenomes.RAST.CDS.3645

124. Glycerophosphodiester phosphodiesterase (Glycerophosphoglycerol), EC 3.1.4.46
   Glycerophosphoglycerol + H2O -> Glycerol 3-phosphate + Glycerol + H+  (cytosol)
   Genes: Aeromonas_bestiarum_S23_bc23__testmultiplegenomes.RAST.CDS.322

125. Lysophospholipase L1 (2-acylglycerophosphoglycerol, n-C14:0)
   1-Acyl-sn-glycero-3-phosphoglycerol (n-C14:0) + H2O -> Glycerophosphoglycerol + H+ + tetradecanoate (n-C14:0)  (cytosol)
   Genes: Aeromonas_bestiarum_S23_bc23__testmultiplegenomes.RAST.CDS.861 or Aeromonas_bestiarum_S23_bc23__testmultiplegenomes.RAST.CDS.3645

126. Lysophospholipase L1 (2-acylglycerophosphoglycerol, n-C14:1)
   1-Acyl-sn-glycero-3-phosphoglycerol (n-C14:1) + H2O -> Glycerophosphoglycerol + H+ + tetradecenoate (n-C14:1)  (cytosol)
   Genes: Aeromonas_bestiarum_S23_bc23__testmultiplegenomes.RAST.CDS.861 or Aeromonas_bestiarum_S23_bc23__testmultiplegenomes.RAST.CDS.3645

127. Lysophospholipase L1 (2-acylglycerophosphoglycerol, n-C16:0)
   1-Acyl-sn-glycero-3-phosphoglycerol (n-C16:0) + H2O -> Glycerophosphoglycerol + H+ + Hexadecanoate (n-C16:0)  (cytosol)
   Genes: Aeromonas_bestiarum_S23_bc23__testmultiplegenomes.RAST.CDS.861 or Aeromonas_bestiarum_S23_bc23__testmultiplegenomes.RAST.CDS.3645

128. Lysophospholipase L1 (2-acylglycerophosphoglycerol, n-C16:1)
   1-Acyl-sn-glycero-3-phosphoglycerol (n-C16:1) + H2O -> Glycerophosphoglycerol + H+ + Hexadecenoate (n-C16:1)  (cytosol)
   Genes: Aeromonas_bestiarum_S23_bc23__testmultiplegenomes.RAST.CDS.861 or Aeromonas_bestiarum_S23_bc23__testmultiplegenomes.RAST.CDS.3645

129. Lysophospholipase L1 (2-acylglycerophosphoglycerol, n-C18:0)
   1-Acyl-sn-glycero-3-phosphoglycerol (n-C18:0) + H2O -> Glycerophosphoglycerol + H+ + octadecanoate (n-C18:0)  (cytosol)
   Genes: Aeromonas_bestiarum_S23_bc23__testmultiplegenomes.RAST.CDS.861 or Aeromonas_bestiarum_S23_bc23__testmultiplegenomes.RAST.CDS.3645

130. Lysophospholipase L1 (2-acylglycerophosphoglycerol, n-C18:1)
   1-Acyl-sn-glycero-3-phosphoglycerol (n-C18:1) + H2O -> Glycerophosphoglycerol + H+ + octadecenoate (n-C18:1)  (cytosol)
   Genes: Aeromonas_bestiarum_S23_bc23__testmultiplegenomes.RAST.CDS.861 or Aeromonas_bestiarum_S23_bc23__testmultiplegenomes.RAST.CDS.3645

131. Lysophospholipase L2 (2-acylglycerophosphotidate, n-C12:0), EC 3.1.1.5
   2-dodecanoyl-sn-glycerol 3-phosphate + H2O -> laurate + Glycerol 3-phosphate + 2 H+  (cytosol)
   Genes: Aeromonas_bestiarum_S23_bc23__testmultiplegenomes.RAST.CDS.861 or Aeromonas_bestiarum_S23_bc23__testmultiplegenomes.RAST.CDS.3645

132. Lysophospholipase L2 (2-acylglycerophosphotidate, n-C14:0), EC 3.1.1.5
   2-tetradecanoyl-sn-glycerol 3-phosphate + H2O -> Glycerol 3-phosphate + 2 H+ + tetradecanoate (n-C14:0)  (cytosol)
   Genes: Aeromonas_bestiarum_S23_bc23__testmultiplegenomes.RAST.CDS.861 or Aeromonas_bestiarum_S23_bc23__testmultiplegenomes.RAST.CDS.3645

133. Lysophospholipase L2 (2-acylglycerophosphotidate, n-C14:1), EC 3.1.1.5
   2-tetradec-7-enoyl-sn-glycerol 3-phosphate + H2O -> Glycerol 3-phosphate + 2 H+ + tetradecenoate (n-C14:1)  (cytosol)
   Genes: Aeromonas_bestiarum_S23_bc23__testmultiplegenomes.RAST.CDS.861 or Aeromonas_bestiarum_S23_bc23__testmultiplegenomes.RAST.CDS.3645

134. Lysophospholipase L2 (2-acylglycerophosphotidate, n-C16:0), EC 3.1.1.5
   2-hexadecanoyl-sn-glycerol 3-phosphate + H2O -> Glycerol 3-phosphate + 2 H+ + Hexadecanoate (n-C16:0)  (cytosol)
   Genes: Aeromonas_bestiarum_S23_bc23__testmultiplegenomes.RAST.CDS.861 or Aeromonas_bestiarum_S23_bc23__testmultiplegenomes.RAST.CDS.3645

135. Lysophospholipase L2 (2-acylglycerophosphotidate, n-C16:1)
   2-hexadec-9-enoyl-sn-glycerol 3-phosphate + H2O -> Glycerol 3-phosphate + 2 H+ + Hexadecenoate (n-C16:1)  (cytosol)
   Genes: Aeromonas_bestiarum_S23_bc23__testmultiplegenomes.RAST.CDS.861 or Aeromonas_bestiarum_S23_bc23__testmultiplegenomes.RAST.CDS.3645

136. Lysophospholipase L2 (2-acylglycerophosphotidate, n-C18:0), EC 3.1.1.5
   2-octadecanoyl-sn-glycerol 3-phosphate + H2O -> Glycerol 3-phosphate + 2 H+ + octadecanoate (n-C18:0)  (cytosol)
   Genes: Aeromonas_bestiarum_S23_bc23__testmultiplegenomes.RAST.CDS.861 or Aeromonas_bestiarum_S23_bc23__testmultiplegenomes.RAST.CDS.3645

137. Lysophospholipase L2 (2-acylglycerophosphotidate, n-C18:1)
   2-octadec-11-enoyl-sn-glycerol 3-phosphate + H2O -> Glycerol 3-phosphate + 2 H+ + octadecenoate (n-C18:1)  (cytosol)
   Genes: Aeromonas_bestiarum_S23_bc23__testmultiplegenomes.RAST.CDS.861 or Aeromonas_bestiarum_S23_bc23__testmultiplegenomes.RAST.CDS.3645

138. Lysophospholipase L2 (2-acylglycerophosphoethanolamine, n-C12:0)
   2-Acyl-sn-glycero-3-phosphoethanolamine (n-C12:0) + H2O -> laurate + sn-Glycero-3-phosphoethanolamine + H+  (cytosol)
   Genes: Aeromonas_bestiarum_S23_bc23__testmultiplegenomes.RAST.CDS.861 or Aeromonas_bestiarum_S23_bc23__testmultiplegenomes.RAST.CDS.3645

139. Lysophospholipase L2 (2-acylglycerophosphoethanolamine, n-C14:0)
   2-Acyl-sn-glycero-3-phosphoethanolamine (n-C14:0) + H2O -> sn-Glycero-3-phosphoethanolamine + H+ + tetradecanoate (n-C14:0)  (cytosol)
   Genes: Aeromonas_bestiarum_S23_bc23__testmultiplegenomes.RAST.CDS.861 or Aeromonas_bestiarum_S23_bc23__testmultiplegenomes.RAST.CDS.3645

140. Lysophospholipase L2 (2-acylglycerophosphoethanolamine, n-C14:1)
   2-Acyl-sn-glycero-3-phosphoethanolamine (n-C14:1) + H2O -> sn-Glycero-3-phosphoethanolamine + H+ + tetradecenoate (n-C14:1)  (cytosol)
   Genes: Aeromonas_bestiarum_S23_bc23__testmultiplegenomes.RAST.CDS.861 or Aeromonas_bestiarum_S23_bc23__testmultiplegenomes.RAST.CDS.3645

141. Lysophospholipase L2 (2-acylglycerophosphoethanolamine, n-C16:0), EC 3.1.1.5
   2-Acyl-sn-glycero-3-phosphoethanolamine (n-C16:0) + H2O -> sn-Glycero-3-phosphoethanolamine + H+ + Hexadecanoate (n-C16:0)  (cytosol)
   Genes: Aeromonas_bestiarum_S23_bc23__testmultiplegenomes.RAST.CDS.861 or Aeromonas_bestiarum_S23_bc23__testmultiplegenomes.RAST.CDS.3645

142. Lysophospholipase L2 (2-acylglycerophosphoethanolamine, n-C16:1)
   2-Acyl-sn-glycero-3-phosphoethanolamine (n-C16:1) + H2O -> sn-Glycero-3-phosphoethanolamine + H+ + Hexadecenoate (n-C16:1)  (cytosol)
   Genes: Aeromonas_bestiarum_S23_bc23__testmultiplegenomes.RAST.CDS.861 or Aeromonas_bestiarum_S23_bc23__testmultiplegenomes.RAST.CDS.3645

143. Lysophospholipase L2 (2-acylglycerophosphoethanolamine, n-C18:0), EC 3.1.1.5
   2-Acyl-sn-glycero-3-phosphoethanolamine (n-C18:0) + H2O -> sn-Glycero-3-phosphoethanolamine + H+ + octadecanoate (n-C18:0)  (cytosol)
   Genes: Aeromonas_bestiarum_S23_bc23__testmultiplegenomes.RAST.CDS.861 or Aeromonas_bestiarum_S23_bc23__testmultiplegenomes.RAST.CDS.3645

144. Lysophospholipase L2 (2-acylglycerophosphoethanolamine, n-C18:1)
   2-Acyl-sn-glycero-3-phosphoethanolamine (n-C18:1) + H2O -> sn-Glycero-3-phosphoethanolamine + H+ + octadecenoate (n-C18:1)  (cytosol)
   Genes: Aeromonas_bestiarum_S23_bc23__testmultiplegenomes.RAST.CDS.861 or Aeromonas_bestiarum_S23_bc23__testmultiplegenomes.RAST.CDS.3645

145. Lysophospholipase L2 (2-acylglycerophosphoglycerol, n-C12:0)
   2-Acyl-sn-glycero-3-phosphoglycerol (n-C12:0) + H2O -> laurate + Glycerophosphoglycerol + H+  (cytosol)
   Genes: Aeromonas_bestiarum_S23_bc23__testmultiplegenomes.RAST.CDS.861 or Aeromonas_bestiarum_S23_bc23__testmultiplegenomes.RAST.CDS.3645

146. Lysophospholipase L2 (2-acylglycerophosphoglycerol, n-C14:0)
   2-Acyl-sn-glycero-3-phosphoglycerol (n-C14:0) + H2O -> Glycerophosphoglycerol + H+ + tetradecanoate (n-C14:0)  (cytosol)
   Genes: Aeromonas_bestiarum_S23_bc23__testmultiplegenomes.RAST.CDS.861 or Aeromonas_bestiarum_S23_bc23__testmultiplegenomes.RAST.CDS.3645

147. Lysophospholipase L2 (2-acylglycerophosphoglycerol, n-C14:1)
   2-Acyl-sn-glycero-3-phosphoglycerol (n-C14:1) + H2O -> Glycerophosphoglycerol + H+ + tetradecenoate (n-C14:1)  (cytosol)
   Genes: Aeromonas_bestiarum_S23_bc23__testmultiplegenomes.RAST.CDS.861 or Aeromonas_bestiarum_S23_bc23__testmultiplegenomes.RAST.CDS.3645

148. Lysophospholipase L2 (2-acylglycerophosphoglycerol, n-C16:0)
   2-Acyl-sn-glycero-3-phosphoglycerol (n-C16:0) + H2O -> Glycerophosphoglycerol + H+ + Hexadecanoate (n-C16:0)  (cytosol)
   Genes: Aeromonas_bestiarum_S23_bc23__testmultiplegenomes.RAST.CDS.861 or Aeromonas_bestiarum_S23_bc23__testmultiplegenomes.RAST.CDS.3645

149. Lysophospholipase L2 (2-acylglycerophosphoglycerol, n-C16:1)
   2-Acyl-sn-glycero-3-phosphoglycerol (n-C16:1) + H2O -> Glycerophosphoglycerol + H+ + Hexadecenoate (n-C16:1)  (cytosol)
   Genes: Aeromonas_bestiarum_S23_bc23__testmultiplegenomes.RAST.CDS.861 or Aeromonas_bestiarum_S23_bc23__testmultiplegenomes.RAST.CDS.3645

150. Lysophospholipase L2 (2-acylglycerophosphoglycerol, n-C18:0)
   2-Acyl-sn-glycero-3-phosphoglycerol (n-C18:0) + H2O -> Glycerophosphoglycerol + H+ + octadecanoate (n-C18:0)  (cytosol)
   Genes: Aeromonas_bestiarum_S23_bc23__testmultiplegenomes.RAST.CDS.861 or Aeromonas_bestiarum_S23_bc23__testmultiplegenomes.RAST.CDS.3645

151. Lysophospholipase L2 (2-acylglycerophosphoglycerol, n-C18:1)
   2-Acyl-sn-glycero-3-phosphoglycerol (n-C18:1) + H2O -> Glycerophosphoglycerol + H+ + octadecenoate (n-C18:1)  (cytosol)
   Genes: Aeromonas_bestiarum_S23_bc23__testmultiplegenomes.RAST.CDS.861 or Aeromonas_bestiarum_S23_bc23__testmultiplegenomes.RAST.CDS.3645

152. Malonyl-ACP synthase
   Acetoacetyl-ACP + CO2 + CoA -> Acetyl-CoA + H+ + Malonyl-[acyl-carrier protein]  (cytosol)
   Genes: Aeromonas_bestiarum_S23_bc23__testmultiplegenomes.RAST.CDS.2618 or Aeromonas_bestiarum_S23_bc23__testmultiplegenomes.RAST.CDS.1420

Subsystem: Glycerophospholipid metabolism